One subsystem of EMBL GEMs Thalassospira xiamenensis M 5 DSM 17429, a genome-scale metabolic model of Thalassospira xiamenensis M 5 DSM 17429: 6 reactions and 4 genes.
The model file names no subsystems; reactions are grouped by the subsystem or pathway that their identifiers have in BiGG, VMH, KEGG or MetaCyc, so a group may be only a fragment of its pathway.

- CoA + H2O → 2 H+ + Pantetheine 4'-phosphate + Adenosine 3',5'-bisphosphate in the cytosol. Acyl Carrier Protein Synthase (EC 3.6.1.-), encoded by WP_007089056.1.
- 2 S-Adenosyl-L-methionine + Coproporphyrinogen III + 2 NADPH + 2 Ferredoxin (oxidized form 4:2) → 2 CO2 + 2 5'-Deoxyadenosine + 2 H+ + 2 L-Methionine + 2 NADP+ + Protoporphyrinogen IX + 2 Ferredoxin (reduced form 4:2) in the cytosol. Oxygen Independent coproporphyrinogen-III oxidase, encoded by WP_007088564.1.
- 4-Amino-5-hydroxymethyl-2-methylpyrimidine + CTP → 4-Amino-2-methyl-5-phosphomethylpyrimidine + CDP + H+ in the cytosol. Hydroxymethylpyrimidine kinase (CTP), encoded by WP_007092123.1.
- 4-Amino-5-hydroxymethyl-2-methylpyrimidine + UTP → 4-Amino-2-methyl-5-phosphomethylpyrimidine + H+ + UDP in the cytosol. Hydroxymethylpyrimidine kinase (UTP), encoded by WP_007092123.1.
- 4-Amino-5-hydroxymethyl-2-methylpyrimidine + GTP → 4-Amino-2-methyl-5-phosphomethylpyrimidine + GDP + H+ in the cytosol. Hydroxymethylpyrimidine kinase (GTP), encoded by WP_007092123.1.
- D-4'-Phosphopantothenate + CTP + L-Cysteine → N-((R)-4-Phosphopantothenoyl)-L-cysteine + CDP + H+ + Phosphate in the cytosol. Phosphopantothenate-cysteine ligase (EC 6.3.2.5), encoded by WP_007088457.1.

Subsystem: Vitamins and Cofactor Biosynthesis